Solute transport > carrier-mediated transport > MFS superfamily > SP family > polyol/monosaccharide transporter (PLT)
Zostera marina, MapMan bin assignment (PLAZA 5.0)

Identifier: 24.2.2.1.7
Parent bin: Solute transport > carrier-mediated transport > MFS superfamily > SP family

Genes assigned to this bin (6):
- Zosma01g26940
- Zosma04g23240
- Zosma05g18190
- Zosma06g14480
- Zosma06g20740
- Zosma06g29100
